UDP-alpha-D-glucuronate biosynthesis in Stieleria maiorica

Class: Nucleotide-sugar biosynthesis. Proteins placed by automatic annotation (unreviewed entries).

Sub-pathway: UDP-alpha-D-glucuronate from UDP-alpha-D-glucose
Step 1 of 1: UDP-glucose 6-dehydrogenase (EC 1.1.1.22). Genes: tuaD (Mal15_27880, A0A5B9MD84), algD (Mal15_36880, A0A5B9MEC9)
  UDP-alpha-D-glucose + 2 NAD(+) + H2O = UDP-alpha-D-glucuronate + 2 NADH + 3 H(+) [RHEA:23596]
